Oxidative phosphorylation - Oryctolagus cuniculus (rabbit)
KEGG pathway ocu00190
Organism: Oryctolagus cuniculus (rabbit) (Eukaryotes > Animals > Mammals > Lagomorpha)
Genes are placed on KEGG's reference pathway by orthology. The organism may not use every step.
Class: Metabolism > Energy metabolism

Reactions
  Succinate + Quinone => Fumarate + Hydroquinone. Quinone + Succinate <=> Hydroquinone + Fumarate (R02164, EC 1.3.5.1). Catalysed by succinate dehydrogenase (ubiquinone) flavoprotein subunit: SDHA (100328584); succinate dehydrogenase (ubiquinone) iron-sulfur subunit: SDHB (100328585); succinate dehydrogenase (ubiquinone) cytochrome b560 subunit: SDHC (103350026).
  Ubiquinone + NADH + H+ => Ubiquinol + NAD+. Ubiquinone + NADH + H+ + 4 H+ <=> Ubiquinol + NAD+ + 4 H+ (R11945, EC 7.1.1.2). Catalysed by NADH-ubiquinone oxidoreductase chain 1: ND1 (808226); NADH-ubiquinone oxidoreductase chain 2: ND2 (808230); NADH-ubiquinone oxidoreductase chain 3: ND3 (808221); NADH-ubiquinone oxidoreductase chain 4: ND4 (808225); NADH-ubiquinone oxidoreductase chain 4L: ND4L (808222); NADH-ubiquinone oxidoreductase chain 5: ND5 (808224); NADH-ubiquinone oxidoreductase chain 6: ND6 (808223); NADH dehydrogenase (ubiquinone) Fe-S protein 1: NDUFS1 (100341941); NADH dehydrogenase (ubiquinone) Fe-S protein 2: NDUFS2 (100352168); NADH dehydrogenase (ubiquinone) Fe-S protein 3: NDUFS3 (100355349); NADH dehydrogenase (ubiquinone) flavoprotein 2: NDUFV2 (100358684).
  Ubiquinone + Succinate <=> Ubiquinol + Fumarate (R13223, EC 1.3.5.1). Catalysed by succinate dehydrogenase (ubiquinone) flavoprotein subunit: SDHA; succinate dehydrogenase (ubiquinone) iron-sulfur subunit: SDHB.

Other genes on the map
  NDUFS4 (100344233): NADH:ubiquinone oxidoreductase subunit S4 [K03937]
  NDUFS5 (100342714): NADH:ubiquinone oxidoreductase subunit S5 [K03938]
  NDUFS6 (100345307): NADH:ubiquinone oxidoreductase subunit S6 [K03939]
  NDUFV3 (103346740): NADH dehydrogenase [ubiquinone] flavoprotein 3, mitochondrial [K03944]
  NDUFA2 (100351141): NADH:ubiquinone oxidoreductase subunit A2 [K03946]
  NDUFA3 (100356374): NADH:ubiquinone oxidoreductase subunit A3 [K03947]
  COXFA4L2 (100356593): NDUFA4, mitochondrial complex associated like 2 [K03948]
  COXFA4 (100347823): NDUFA4, mitochondrial complex associated [K03948]
  100344827: NADH dehydrogenase [ubiquinone] 1 alpha subcomplex subunit 5-like [K03949]
  NDUFA5 (100348563): NADH:ubiquinone oxidoreductase subunit A5 [K03949]
  NDUFA6 (100349288): NADH:ubiquinone oxidoreductase subunit A6 [K03950]
  NDUFA7 (100352718): NADH:ubiquinone oxidoreductase subunit A7 [K03951]
  NDUFA8 (100347938): NADH:ubiquinone oxidoreductase subunit A8 [K03952]
  NDUFA9 (100352330): NADH:ubiquinone oxidoreductase subunit A9 [K03953]
  NDUFA10 (100342678): NADH:ubiquinone oxidoreductase subunit A10 [K03954]
  NDUFAB1 (100349320): NADH:ubiquinone oxidoreductase subunit AB1 [K03955]
  NDUFA11 (100349642): NADH:ubiquinone oxidoreductase subunit A11 [K03956]
  NDUFA12 (100355529): NADH:ubiquinone oxidoreductase subunit A12 [K11352]
  NDUFA13 (103346555): NADH:ubiquinone oxidoreductase subunit A13 [K11353]
  NDUFB1 (103348994): NADH:ubiquinone oxidoreductase subunit B1 [K03957]
  NDUFB2 (100350704): NADH:ubiquinone oxidoreductase subunit B2 [K03958]
  NDUFB3 (100354603): NADH:ubiquinone oxidoreductase subunit B3 [K03959]
  NDUFB4 (100345777): NADH:ubiquinone oxidoreductase subunit B4 [K03960]
  NDUFB5 (100339082): NADH:ubiquinone oxidoreductase subunit B5 [K03961]
  NDUFB6 (100347288): NADH:ubiquinone oxidoreductase subunit B6 [K03962]
  NDUFB8 (100346817): NADH:ubiquinone oxidoreductase subunit B8 [K03964]
  NDUFB9 (100008594): NADH:ubiquinone oxidoreductase subunit B9 [K03965]
  NDUFB11 (100339424): NADH:ubiquinone oxidoreductase subunit B11 [K11351]
  NDUFC1 (103350693): NADH:ubiquinone oxidoreductase subunit C1 [K03967]
  NDUFC2 (100347545): NADH:ubiquinone oxidoreductase subunit C2 [K03968]

Modules complete in this genome
  NADH:ubiquinone oxidoreductase, mitochondria (M00142)
  NADH dehydrogenase (ubiquinone) 1 alpha subcomplex (M00146)
  NADH dehydrogenase (ubiquinone) 1 beta subcomplex (M00147)
  Succinate dehydrogenase (ubiquinone) (M00148)
  Cytochrome bc1 complex respiratory unit (M00151)
  Cytochrome bc1 complex (M00152)
  Cytochrome c oxidase (M00154)
  F-type ATPase, eukaryotes (M00158)
  V-type ATPase, eukaryotes (M00160)
